Siroheme biosynthesis in Kineobactrum sediminis

Class: Porphyrin-containing compound metabolism. Proteins placed by automatic annotation (unreviewed entries).

Sub-pathway: precorrin-2 from uroporphyrinogen III
Step 1 of 1: uroporphyrinogen-III C-methyltransferase (EC 2.1.1.107); sirohydrochlorin ferrochelatase (EC 4.99.1.4); precorrin-2 dehydrogenase (EC 1.3.1.76). Genes: cobA (CWI75_09740, A0A2N5Y368)
  uroporphyrinogen III + 2 S-adenosyl-L-methionine = precorrin-2 + 2 S-adenosyl-L-homocysteine + H(+) [RHEA:32459]
  siroheme + 2 H(+) = sirohydrochlorin + Fe(2+) [RHEA:24360]
  precorrin-2 + NAD(+) = sirohydrochlorin + NADH + 2 H(+) [RHEA:15613]
